A KEGG organism pathway
Organism: Frischella perrara (Prokaryotes > Bacteria > other Gammaproteobacteria > Frischella)
Genes are placed on KEGG's reference pathway by orthology. The organism may not use every step.

Reactions
  Acetyl-CoA => Acetoacetyl-CoA. 2 Acetyl-CoA <=> CoA + Acetoacetyl-CoA (R00238, EC 2.3.1.9). Catalysed by acetyl-CoA C-acetyltransferase: FPB0191_00607, FPB0191_00683.
  2-Phosphoglycolate => Glycolate. 2-Phosphoglycolate + H2O <=> Glycolate + Orthophosphate (R01334, EC 3.1.3.18). Catalysed by phosphoglycolate phosphatase: FPB0191_02041.
  Hydrogen peroxide => Oxygen. 2 Hydrogen peroxide <=> Oxygen + 2 H2O (R00009, EC 1.11.1.6). Catalysed by catalase: FPB0191_00007.
  Glycine => L-Serine. 5,10-Methylenetetrahydrofolate + Glycine + H2O <=> Tetrahydrofolate + L-Serine (R00945, EC 2.1.2.1). Catalysed by glycine hydroxymethyltransferase: FPB0191_01479.
  Hydroxypyruvate => D-Glycerate. D-Glycerate + NAD+ <=> Hydroxypyruvate + NADH + H+ (R01388, EC 1.1.1.29). Catalysed by glycerate dehydrogenase: FPB0191_01059.
  Glycine => Ammonia. Glycine + Tetrahydrofolate + NAD+ <=> 5,10-Methylenetetrahydrofolate + Ammonia + CO2 + NADH + H+ (R01221, EC 1.4.1.27). Catalysed by dihydrolipoyl dehydrogenase: FPB0191_01575.
  Formate <=> CO2. Formate + NAD+ <=> H+ + CO2 + NADH (R00519, EC 1.17.1.9). Catalysed by formate dehydrogenase major subunit: FPB0191_00324; formate dehydrogenase iron-sulfur subunit: FPB0191_00323; formate dehydrogenase subunit gamma: FPB0191_00322.
  Glycolate <=> Glyoxylate. Glycolate + NAD+ <=> Glyoxylate + NADH + H+ (R00717, EC 1.1.1.29). Catalysed by glycerate dehydrogenase: FPB0191_01059.
  L-Glutamate => L-Glutamine. ATP + L-Glutamate + Ammonia <=> ADP + Orthophosphate + L-Glutamine (R00253, EC 6.3.1.2). Catalysed by glutamine synthetase: FPB0191_02274.

The pathway described above: Glyoxylate and dicarboxylate metabolism - Frischella perrara
KEGG pathway fpp00630
Class: Metabolism > Carbohydrate metabolism
